Organism: Actinidia chinensis var. chinensis. Proteins placed by automatic annotation (unreviewed entries).

Member: molybdopterin synthase (EC 2.8.1.12). Genes: CEY00_Acc23254 (A0A2R6Q4U3)
  2 [molybdopterin-synthase sulfur-carrier protein]-C-terminal-Gly-aminoethanethioate + cyclic pyranopterin phosphate + H2O = molybdopterin + 2 [molybdopterin-synthase sulfur-carrier protein]-C-terminal Gly-Gly + 2 H(+) [RHEA:26333]
Member: molybdopterin molybdotransferase (EC 2.10.1.1); molybdopterin adenylyltransferase (EC 2.7.7.75). Genes: CEY00_Acc26193 (A0A2R6PQV4)
  adenylyl-molybdopterin + molybdate = Mo-molybdopterin + AMP + H(+) [RHEA:35047]
  molybdopterin + ATP + H(+) = adenylyl-molybdopterin + diphosphate [RHEA:31331]
Member: molybdopterin-synthase adenylyltransferase (EC 2.7.7.80); molybdopterin synthase sulfurtransferase (EC 2.8.1.11). Genes: MOCS3 (CEY00_Acc33296, A0A2R6P5B6), MOCS3 (CEY00_Acc19389, A0A2R6QD96)
  [molybdopterin-synthase sulfur-carrier protein]-C-terminal Gly-Gly + ATP + H(+) = [molybdopterin-synthase sulfur-carrier protein]-C-terminal Gly-Gly-AMP + diphosphate [RHEA:43616]
  [molybdopterin-synthase sulfur-carrier protein]-C-terminal Gly-Gly-AMP + S-sulfanyl-L-cysteinyl-[cysteine desulfurase] + AH2 = [molybdopterin-synthase sulfur-carrier protein]-C-terminal-Gly-aminoethanethioate + L-cysteinyl-[cysteine desulfurase] + A + AMP + 2 H(+) [RHEA:48612]
Member: cyclic pyranopterin monophosphate synthase (EC 4.6.1.17). Genes: CEY00_Acc19769 (A0A2R6Q7S4)
  (8S)-3',8-cyclo-7,8-dihydroguanosine 5'-triphosphate = cyclic pyranopterin phosphate + diphosphate [RHEA:49580]
Member: cyclic pyranopterin monophosphate synthase (EC 4.6.1.17); GTP 3',8-cyclase (EC 4.1.99.22). Genes: CEY00_Acc07732 (A0A2R6RCZ3)
  (8S)-3',8-cyclo-7,8-dihydroguanosine 5'-triphosphate = cyclic pyranopterin phosphate + diphosphate [RHEA:49580]
  GTP + AH2 + S-adenosyl-L-methionine = (8S)-3',8-cyclo-7,8-dihydroguanosine 5'-triphosphate + 5'-deoxyadenosine + L-methionine + A + H(+) [RHEA:49576]
Other members. Genes: CEY00_Acc11421 (A0A2R6R298)

Pathway: molybdopterin biosynthesis (cofactor biosynthesis) in Actinidia chinensis var. chinensis.
